Cell wall organisation > hemicellulose > arabinogalactan > biosynthesis > beta-1,3-arabinofuranosyltransferase (RAY)
Panicum hallii, MapMan bin assignment (PLAZA 5.0)

Identifier: 21.2.5.1.4
Parent bin: Cell wall organisation > hemicellulose > arabinogalactan > biosynthesis

Genes assigned to this bin (1):
- Pahal.3G220300
